Gut microbiome atlas model msp_1272: One carbon pool by folate
Organism: unclassified Muribaculaceae (metagenomic species pangenome msp_1272)
15 reactions.
The model file names no subsystems; reactions are grouped by the subsystem or pathway that their identifiers have in BiGG, VMH, KEGG or MetaCyc, so a group may be only a fragment of its pathway.

1. 5,6,7,8-Tetrahydrofolate:NAD+ oxidoreductase, EC 1.5.1.3
   NADH + H+ + Dihydrofolate → NAD + Tetrahydrofolate  (cytosol)

2. dihydrofolate reductase, EC 1.5.1.3
   2 NADP + Tetrahydrofolate → 2 NADPH + 2 H+ + Folate  (cytosol)

3. 5,6,7,8-Tetrahydrofolate:NAD+ oxidoreductase, EC 1.5.1.3
   2 NAD + Tetrahydrofolate ⇌ 2 NADH + 2 H+ + Folate  (cytosol)

4. 5,6,7,8-Tetrahydrofolate:NADP+ oxidoreductase, EC 1.5.1.3
   NADPH + H+ + Dihydrofolate → NADP + Tetrahydrofolate  (cytosol)

5. 5,10-methylenetetrahydrofolate:NADP+ oxidoreductase, EC 1.5.1.5
   NADP + 5-10-Methylenetetrahydrofolate ⇌ NADPH + 5-10-Methenyltetrahydrofolate  (cytosol)

6. 5,10-Methenyltetrahydrofolate 5-hydrolase(decyclizing), EC 3.5.4.9, 6.3.4.3
   H2O + 5-10-Methenyltetrahydrofolate ⇌ H+ + 10-Formyltetrahydrofolate  (cytosol)

7. 10-Formyltetrahydrofolate:L-methionyl-tRNA N-formyltransferase, EC 2.1.2.9
   10-Formyltetrahydrofolate + L-Methionyl-tRNA → H+ + Tetrahydrofolate + N-Formylmethionyl-tRNA  (cytosol)

8. S-Aminomethyldihydrolipoylprotein:(6S)-tetrahydrofolate, EC 2.1.2.10
   H2O + 5-10-Methenyltetrahydrofolate ⇌ H+ + 5-Formyltetrahydrofolate  (cytosol)

9. 5-Formyltetrahydrofolate cyclo-ligase (ADP-forming), EC 6.3.3.2
   ATP + 5-Formyltetrahydrofolate → ADP + Phosphate + 5-10-Methenyltetrahydrofolate  (cytosol)

10. rxn03005, EC 2.1.2.2
   H2O + 5-10-Methenyltetrahydrofolate + GAR → 2 H+ + Tetrahydrofolate + N-Formyl-GAR  (cytosol)

11. 5-Formyltetrahydrofolate:L-glutamate N-formiminotransferase, EC 2.1.2.5
   L-Glutamate + 5-Formyltetrahydrofolate → H+ + Tetrahydrofolate + N-Formyl-L-glutamate  (cytosol)

12. Dihydrofolate:NAD+ oxidoreductase, EC 1.5.1.3
   NAD + Dihydrofolate → NADH + H+ + Folate  (cytosol)

13. Dihydrofolate:NADP+ oxidoreductase, EC 1.5.1.3
   NADP + Dihydrofolate → NADPH + H+ + Folate  (cytosol)

14. 5-Formiminotetrahydrofolate ammonia-lyase (cyclizing), EC 4.3.1.4
   2 H+ + 5-Formiminotetrahydrofolate → NH3 + 5-10-Methenyltetrahydrofolate  (cytosol)

15. 5-methyltetrahydrofolate:NAD+ oxidoreductase, EC 1.5.1.20
   NADH + H+ + 5-10-Methylenetetrahydrofolate → NAD + 5-Methyltetrahydrofolate  (cytosol)